Organism: Rhizobium oryziradicis. Proteins placed by automatic annotation (unreviewed entries).

Sub-pathway: (S)-malate from isocitrate
Step 2 of 2: malate synthase (EC 2.3.3.9). Genes: glcB (BJF95_00040, A0A1Q8ZLB0)
  glyoxylate + acetyl-CoA + H2O = (S)-malate + CoA + H(+) [RHEA:18181]

Pathway: glyoxylate cycle (carbohydrate metabolism) in Rhizobium oryziradicis.
